Organism: Cucumis sativus
Source: MapMan bin assignment (MapMan store resource 536)

Heterodimer (2):
csav3_5g034360, yp_247607.1

Assembly (14):
csav3_1g041320, csav3_1g041580, csav3_1g042820, csav3_1g045560, csav3_1g046240, csav3_2g002870, csav3_3g010440, csav3_3g046470, csav3_4g024270, csav3_5g004930, csav3_5g033630, csav3_6g006710, csav3_6g014140, csav3_6g048750

Regulation (9):
csav3_1g000830, csav3_2g010860, csav3_2g015630, csav3_5g008270, csav3_6g001300, csav3_6g014770, csav3_6g016610, csav3_7g002430, csav3_7g009990

MapMan bin: Photosynthesis > calvin cycle > ribulose-1,5-bisphosphat carboxylase/oxygenase (RuBisCo) activity
Identifier: 1.2.1
Parent bin: Photosynthesis > calvin cycle
Child terms with annotated genes: Photosynthesis > calvin cycle > ribulose-1,5-bisphosphat carboxylase/oxygenase (RuBisCo) activity > RuBisCo heterodimer (2); Photosynthesis > calvin cycle > ribulose-1,5-bisphosphat carboxylase/oxygenase (RuBisCo) activity > RuBisCo assembly (14); Photosynthesis > calvin cycle > ribulose-1,5-bisphosphat carboxylase/oxygenase (RuBisCo) activity > RuBisCo regulation (9)
